Fatty acid beta-oxidation in Atlantibacter hermannii NBRC 105704

Class: Lipid metabolism. Proteins placed by automatic annotation (unreviewed entries).

Member: enoyl-CoA hydratase (EC 4.2.1.17); 3-hydroxyacyl-CoA dehydrogenase (EC 1.1.1.35); 3-hydroxybutyryl-CoA epimerase (EC 5.1.2.3). Genes: fadJ (EH105704_01_07790, H5UXY6)
  a (3S)-3-hydroxyacyl-CoA = a (2E)-enoyl-CoA + H2O [RHEA:16105]
  a (3S)-3-hydroxyacyl-CoA + NAD(+) = a 3-oxoacyl-CoA + NADH + H(+) [RHEA:22432]
  a 4-saturated-(3S)-3-hydroxyacyl-CoA = a (3E)-enoyl-CoA + H2O [RHEA:20724]
  (3S)-3-hydroxybutanoyl-CoA = (3R)-3-hydroxybutanoyl-CoA [RHEA:21760]
Member: enoyl-CoA hydratase (EC 4.2.1.17); 3-hydroxyacyl-CoA dehydrogenase (EC 1.1.1.35); 3-hydroxybutyryl-CoA epimerase (EC 5.1.2.3); Delta(3)-Delta(2)-enoyl-CoA isomerase (EC 5.3.3.8). Genes: fadB (EH105704_17_00030, H5V6E5)
  a (3S)-3-hydroxyacyl-CoA = a (2E)-enoyl-CoA + H2O [RHEA:16105]
  a (3S)-3-hydroxyacyl-CoA + NAD(+) = a 3-oxoacyl-CoA + NADH + H(+) [RHEA:22432]
  a 4-saturated-(3S)-3-hydroxyacyl-CoA = a (3E)-enoyl-CoA + H2O [RHEA:20724]
  (3S)-3-hydroxybutanoyl-CoA = (3R)-3-hydroxybutanoyl-CoA [RHEA:21760]
  a (3E)-enoyl-CoA = a 4-saturated (2E)-enoyl-CoA [RHEA:45228]
  a (3Z)-enoyl-CoA = a 4-saturated (2E)-enoyl-CoA [RHEA:45900]
Member: long-chain-acyl-CoA dehydrogenase (EC 1.3.8.8); medium-chain acyl-CoA dehydrogenase (EC 1.3.8.7). Genes: fadE (EH105704_24_00160, H5V7I0)
  a long-chain 2,3-saturated fatty acyl-CoA + oxidized [electron-transfer flavoprotein] + H(+) = a long-chain (2E)-enoyl-CoA + reduced [electron-transfer flavoprotein] [RHEA:17721]
  a medium-chain 2,3-saturated fatty acyl-CoA + oxidized [electron-transfer flavoprotein] + H(+) = a medium-chain (2E)-enoyl-CoA + reduced [electron-transfer flavoprotein] [RHEA:14477]
Member: acetyl-CoA C-acyltransferase (EC 2.3.1.16). Genes: fadI (EH105704_01_07800, H5UXY7), fadA (EH105704_17_00040, H5V6E6)
  an acyl-CoA + acetyl-CoA = a 3-oxoacyl-CoA + CoA [RHEA:21564]
